(R)-mevalonate degradation in Streptomyces nanshensis

Class: Metabolic intermediate metabolism. Proteins placed by automatic annotation (unreviewed entries).

Sub-pathway: (S)-3-hydroxy-3-methylglutaryl-CoA from (R)-mevalonate
Step 1 of 1: hydroxymethylglutaryl-CoA reductase (EC 1.1.1.88). Genes: AN218_16020 (A0A1E7L3M3)
  (R)-mevalonate + 2 NAD(+) + CoA = (3S)-3-hydroxy-3-methylglutaryl-CoA + 2 NADH + 2 H(+) [RHEA:14833]
